L-serine biosynthesis in Dickeya parazeae Ech586

Class: Amino-acid biosynthesis. Proteins placed by automatic annotation (unreviewed entries).

Sub-pathway: L-serine from 3-phospho-D-glycerate
Step 1 of 3: phosphoglycerate dehydrogenase (EC 1.1.1.95); 2-oxoglutarate reductase (EC 1.1.1.399). Genes: Dd586_3616 (D2BX71)
  (2R)-3-phosphoglycerate + NAD(+) = 3-phosphooxypyruvate + NADH + H(+) [RHEA:12641]
  (R)-2-hydroxyglutarate + NAD(+) = 2-oxoglutarate + NADH + H(+) [RHEA:49612]
Step 2 of 3: phosphoserine transaminase (EC 2.6.1.52). Genes: Dd586_0021 (D2C0H6), serC (Dd586_2282, D2C1I9)
  O-phospho-L-serine + 2-oxoglutarate = 3-phosphooxypyruvate + L-glutamate [RHEA:14329]
  4-(phosphooxy)-L-threonine + 2-oxoglutarate = (R)-3-hydroxy-2-oxo-4-phosphooxybutanoate + L-glutamate [RHEA:16573]
Step 3 of 3: phosphoserine phosphatase (EC 3.1.3.3). Genes: Dd586_0487 (D2C2Y9)
  O-phospho-L-serine + H2O = L-serine + phosphate [RHEA:21208]
  O-phospho-D-serine + H2O = D-serine + phosphate [RHEA:24873]
